Organism: Rodentibacter rarus. Proteins placed by automatic annotation (unreviewed entries).

Member: L-fucose mutarotase (EC 5.1.3.29); D-ribose pyranase (EC 5.4.99.62). Genes: fucU (BKK50_11050, A0A1V3IEJ6)
  alpha-L-fucose = beta-L-fucose [RHEA:25580]
  beta-D-ribopyranose = beta-D-ribofuranose [RHEA:25432]

Pathway: L-fucose metabolism (carbohydrate metabolism) in Rodentibacter rarus.
